# 1700113H08Rik
Organism: Mus musculus (translated from human by orthology)
Evidence: text mining, prediction, high-throughput screens or automatic expansion of pathway diagrams; not curated as such by hand
Identifier: E9Q9Q5

Text-mined or predicted regulation:
- Transcription factors without a cited paper, each regulates transcription of 1700113H08Rik: Ascl1, Batf, Bcl11a, Gtf2b, Hoxb7, Irf4, Junb, Lyl1, Mef2a, Pou4f2, Runx3, Sox11, Spib, Tbx21, Tcf7, Terf1, Terf2 [ReMap, DoRothEA confidence D]; Cebpa, Ctcf, E2f1, Egr1, Esr1, Foxa1, Gata3, Mitf, Tfap2c, Tp53 [PAZAR, DoRothEA confidence D]; Prdm14 [HOCOMOCO, PAZAR, DoRothEA confidence C]